A KEGG organism pathway
Organism: Acinetobacter defluvii (Prokaryotes > Bacteria > other Gammaproteobacteria > Acinetobacter)
The steps and any description are KEGG's general ones. This genome's genes are matched to them by orthology.

Reactions
- Urea => Urea-1-carboxylate. ATP + Urea + HCO3- <=> ADP + Orthophosphate + Urea-1-carboxylate (R00774, EC 6.3.4.6). Catalysed by urea/guanidine carboxylase: uca (DJ533_07135).
- Urea-1-carboxylate => CO2. Urea-1-carboxylate + H2O <=> 2 CO2 + 2 Ammonia (R00005, EC 3.5.1.54). Catalysed by allophanate hydrolase: atzF (DJ533_13280).
- ATP + Guanidine + HCO3- <=> ADP + Orthophosphate + Carboxyguanidine (R13626, EC 6.3.4.26). Catalysed by urea/guanidine carboxylase: uca.
- Carboxyguanidine + H2O <=> Urea-1-carboxylate + Ammonia (R13628, EC 3.5.1.140). Catalysed by carboxyguanidine deiminase: DJ533_07125; carboxyguanidine deiminase: DJ533_07130.

The pathway described above: Atrazine degradation - Acinetobacter defluvii
KEGG pathway adv00791
Class: Metabolism > Xenobiotics biodegradation and metabolism
